Organism: Acaryochloris thomasi RCC1774. Proteins placed by automatic annotation (unreviewed entries).

Sub-pathway: 2-amino-4-hydroxy-6-hydroxymethyl-7,8-dihydropteridine diphosphate from 7,8-dihydroneopterin triphosphate
Step 3 of 4: dihydroneopterin aldolase (EC 4.1.2.25). Genes: folB_1 (C1752_00430, A0A2W1K6Z5)
  7,8-dihydroneopterin = 6-hydroxymethyl-7,8-dihydropterin + glycolaldehyde [RHEA:10540]
Step 4 of 4: 2-amino-4-hydroxy-6-hydroxymethyldihydropteridine diphosphokinase (EC 2.7.6.3). Genes: folK_1 (C1752_03725, A0A2W1JQU2)
  6-hydroxymethyl-7,8-dihydropterin + ATP = (7,8-dihydropterin-6-yl)methyl diphosphate + AMP + H(+) [RHEA:11412]

Sub-pathway: 7,8-dihydrofolate from 2-amino-4-hydroxy-6-hydroxymethyl-7,8-dihydropteridine diphosphate and 4-aminobenzoate
Step 1 of 2: dihydropteroate synthase (EC 2.5.1.15). Genes: folP_2 (C1752_04305, A0A2W1JDV4)
  (7,8-dihydropterin-6-yl)methyl diphosphate + 4-aminobenzoate = 7,8-dihydropteroate + diphosphate [RHEA:19949]

Pathway: tetrahydrofolate biosynthesis (cofactor biosynthesis) in Acaryochloris thomasi RCC1774.
